L-phenylalanine biosynthesis III (cytosolic, plants)

Organism: Helianthus annuus
Source: SunflowerCyc enzyme list, placed on PMN pathways by enzyme name (computationally predicted pathway/genome database)

Identifier: PWY-7432
Pathway class: L-phenylalanine Biosynthesis
Evidence in the reference record: computational

Summary (from the reference record of this pathway):
Phenylalanine is one of the three proteinogenic aromatic amino acids produced only in plants and microorganisms which represents a central metabolite to which a major portion (~30%) of the carbon flux from photosynthesis is being directed [PMID 22554242]. Moreover, L-phenylalanine is precursor for a plethora of compounds which have been shown to be involved in plant defense (flavonoids - [PMID 11743081, 22404468]), signaling and protection (isoflavonoids - [PMID 12644640, 20921162]), reproduction (phenylpropanoids and volatiles - [PMID 20035037]) and general plant fitness (e.g. vitamin E - vitamin E biosynthesis (tocopherols); plastoquinone - plastoquinol-9 biosynthesis I; suberin - suberin monomers biosynthesis). The biosynthesis of L-phenylalanine has been known to comprise two major pathways, the pathway in plants via L-arogenate [PMID 20215586, 17726025] and the pathway via 2-oxo-3-phenylpropanoate utilized in microbes [PMID 15753077]. The plant pathway has been claimed to occur exclusively in plastids (reviewed in [PMID 22554242]). However, this all-plastidal paradigm was challenged when a cytosolic aromatic amino acid transaminase (PPY-AT) was detected in Petunia x hybrida which significantly contributed to the cellular L-phenylalanine biosynthesis. The PPY-AT was shown to exhibit an unusual substrate preference for L-tyrosine as amino donor and 2-oxo-3-phenylpropanoate as substrate forming L-phenylalanine and 4-hydroxyphenylpyruvate. Although PPY-AT also could utilize L-glutamate for L-phenylalanine formation the catalytic efficiency was clearly lower. The tyrosine:phenylpyruvate aminotransferase also catalyzed the corresponding reverse reactions with both co-substrates, i.e. 4-hydroxyphenylpyruvate and 2-oxoglutarate, respectively but with considerably less activity. The new cytosolic aromatic amino acid transaminase step was discussed as mediator for the interconnection of L-tyrosine catabolismus and L-phenylalanine anabolismus which will add another level of complexity to L-phenylalanine metabolism in plants [PMID 24270997]. The exactly same forward and reverse reactions were also carried out by a Cucumis melo aromatic amino acid transaminase [PMID 24270997] which had been previously reported to be involved in the formation of L-phenylalanine-derived volatiles in melon [PMID 20065117]. The generated 4-hydroxyphenylpyruvate produced in the forward reaction with 2-oxo-3-phenylpropanoate and L-tyrosine has been proposed to be involved in the formation of homogentisate which in turn for example feeds into vitamin E (tocopherols and tocotrienols) biosynthesis (e.g. vitamin E biosynthesis (tocotrienols)) [PMID 24270997]. The preceding enzymatic step in the pathway converting prephenate to 2-oxo-3-phenylpropanoate catalyzed by prephenyl dehydratase (PDT) remains to be elucidated although the catalytic activity was observed in extracts from Petunia petals [PMID 24270997].

Steps:
1. H+ + prephenate => 3-phenyl-2-oxopropanoate + H2O + CO2 (EC 4.2.1.51; PREPHENATEDEHYDRAT-RXN)
   enzyme: prephenate dehydratase, encoded by HanXRQChr05g0141811, HanXRQChr01g0004201, HanXRQChr17g0557491, HanXRQChr17g0557501, HanXRQChr15g0496681, HanXRQChr11g0346691
2. L-phenylalanine + 2-oxoglutarate <=> 3-phenyl-2-oxopropanoate + L-glutamate (EC 2.6.1.57; PHEAMINOTRANS-RXN)
   no enzyme is linked to this step in the database
   follows step 3
3. L-tyrosine + 3-phenyl-2-oxopropanoate <=> 3-(4-hydroxyphenyl)pyruvate + L-phenylalanine (EC 2.6.1.57; RXN-15200)
   no enzyme is linked to this step in the database
   follows step 1
4. 3-(4-hydroxyphenyl)pyruvate + dioxygen => CO2 + homogentisate (EC 1.13.11.27; 4-HYDROXYPHENYLPYRUVATE-DIOXYGENASE-RXN)
   enzyme: 4-hydroxyphenylpyruvate dioxygenase, encoded by HanXRQChr14g0451901, HanXRQChr02g0055101

Genes (8): HanXRQChr05g0141811, HanXRQChr01g0004201, HanXRQChr17g0557491, HanXRQChr17g0557501, HanXRQChr15g0496681, HanXRQChr11g0346691, HanXRQChr14g0451901, HanXRQChr02g0055101
